MapMan bin: Lipid metabolism > lipid A biosynthesis > 3-deoxy-D-manno-octulosonic acid (Kdo) transferase (KdtA)
Species: Zea mays
Database: MapMan bin assignment (PLAZA 5.0)
Identifier: 5.6.6
Parent bin: Lipid metabolism > lipid A biosynthesis

Genes assigned to this bin (2):
- LOC103644086 (cell number regulator 13-like)
- LOC100384169 (putative 3-deoxy-D-manno-octulosonic acid transferase mitochondrial)
